L-phenylalanine biosynthesis in Helicobacter cetorum MIT 00-7128

Class: Amino-acid biosynthesis. Proteins placed by automatic annotation (unreviewed entries).

Sub-pathway: phenylpyruvate from prephenate
Step 1 of 1: prephenate dehydratase (EC 4.2.1.51). Genes: HCW_01245 (I0EKS1)
  prephenate + H(+) = 3-phenylpyruvate + CO2 + H2O [RHEA:21648]
